Siroheme biosynthesis in Rhodothermus marinus DSM 4252

Class: Porphyrin-containing compound metabolism. Proteins placed by automatic annotation (unreviewed entries).

Sub-pathway: sirohydrochlorin from precorrin-2
Step 1 of 1: precorrin-2 dehydrogenase (EC 1.3.1.76). Genes: Rmar_1669 (D0MJ97)
  precorrin-2 + NAD(+) = sirohydrochlorin + NADH + 2 H(+) [RHEA:15613]
